A KEGG organism pathway
Organism: Populus nigra (Lombardy poplar) (Eukaryotes > Plants > Eudicots > Willow family)
Derived from the reference map by orthology, which does not show that the pathway is active here.

## Reaction sequence 1
(1) beta-D-Glucose 6-phosphate => D-Glucono-1,5-lactone 6-phosphate. beta-D-Glucose 6-phosphate + NADP+ <=> D-Glucono-1,5-lactone 6-phosphate + NADPH + H+ (R02736, EC 1.1.1.363, 1.1.1.49). Catalysed by glucose-6-phosphate 1-dehydrogenase: 133670079, 133671337, 133672648, 133680797, 133682836, 133702400. Alternatively: beta-D-Glucose 6-phosphate + NAD+ <=> D-Glucono-1,5-lactone 6-phosphate + NADH + H+ (R10907, EC 1.1.1.363). Catalysed by glucose-6-phosphate 1-dehydrogenase: 133670079, 133671337, 133672648, 133680797, 133682836, 133702400.
(2) D-Glucono-1,5-lactone 6-phosphate => 6-Phospho-D-gluconate. D-Glucono-1,5-lactone 6-phosphate + H2O <=> 6-Phospho-D-gluconate (R02035, EC 3.1.1.31). Catalysed by 6-phosphogluconolactonase: 133675041, 133676303, 133678077, 133696489, 133705400.
(3) 6-Phospho-D-gluconate => D-Ribulose 5-phosphate. 6-Phospho-D-gluconate + NADP+ <=> D-Ribulose 5-phosphate + CO2 + NADPH + H+ (R01528, EC 1.1.1.44). Catalysed by 6-phosphogluconate dehydrogenase: 133671042, 133678497, 133698391, 133699227, 133701872, 133705603. Alternatively: 6-Phospho-D-gluconate + NAD+ <=> D-Ribulose 5-phosphate + CO2 + NADH + H+ (R10221, EC 1.1.1.343). Catalysed by 6-phosphogluconate dehydrogenase: 133671042, 133678497, 133698391, 133699227, 133701872, 133705603.
(4) D-Ribulose 5-phosphate <=> D-Xylulose 5-phosphate (R01529, EC 5.1.3.1). Catalysed by ribulose-phosphate 3-epimerase: 133675958.
(5) From the product of step 3: D-Ribulose 5-phosphate <=> D-Ribose 5-phosphate. D-Ribose 5-phosphate <=> D-Ribulose 5-phosphate (R01056, EC 5.3.1.6). Catalysed by ribose 5-phosphate isomerase A: 133669761, 133695086, 133697630, 133703033, 133703602, 133705746.
(6) D-Ribose 5-phosphate + D-Xylulose 5-phosphate <=> Sedoheptulose 7-phosphate + D-Glyceraldehyde 3-phosphate. Sedoheptulose 7-phosphate + D-Glyceraldehyde 3-phosphate <=> D-Ribose 5-phosphate + D-Xylulose 5-phosphate (R01641, EC 2.2.1.1). Catalysed by transketolase: 133683078, 133690887, 133695617.
(7) Sedoheptulose 7-phosphate + D-Glyceraldehyde 3-phosphate <=> D-Erythrose 4-phosphate + D-Fructose 6-phosphate (R08575, EC 2.2.1.2). Catalysed by transaldolase: 133680792, 133686324, 133701774.
(8) D-Erythrose 4-phosphate + D-Xylulose 5-phosphate <=> D-Fructose 6-phosphate + D-Glyceraldehyde 3-phosphate. D-Fructose 6-phosphate + D-Glyceraldehyde 3-phosphate <=> D-Erythrose 4-phosphate + D-Xylulose 5-phosphate (R01067, EC 2.2.1.1). Catalysed by transketolase: 133683078, 133690887, 133695617.
(9) D-Fructose 6-phosphate <=> alpha-D-Glucose 6-phosphate. alpha-D-Glucose 6-phosphate <=> D-Fructose 6-phosphate (R13199, EC 5.3.1.9). Catalysed by glucose-6-phosphate isomerase: 133691888, 133705590.
(10) alpha-D-Glucose 6-phosphate <=> beta-D-Glucose 6-phosphate (R02739, EC 5.3.1.9). Catalysed by glucose-6-phosphate isomerase: 133691888, 133705590.

## Further reactions
* D-Fructose 6-phosphate => D-Fructose 1,6-bisphosphate. ATP + D-Fructose 6-phosphate <=> ADP + D-Fructose 1,6-bisphosphate (R00756, EC 2.7.1.11). Catalysed by 6-phosphofructokinase 1: 133673497, 133674440, 133677257, 133688533, 133688812, 133701850.
* D-Fructose 1,6-bisphosphate <=> D-Glyceraldehyde 3-phosphate. D-Fructose 1,6-bisphosphate <=> Glycerone phosphate + D-Glyceraldehyde 3-phosphate (R01068, EC 4.1.2.13). Catalysed by fructose-bisphosphate aldolase, class I: 133669326, 133673105, 133674358, 133680305, 133689603, 133697502, 133699534, 133703369, 133705595.
* D-Ribose 5-phosphate <=> 5-Phospho-alpha-D-ribose 1-diphosphate. ATP + D-Ribose 5-phosphate <=> AMP + 5-Phospho-alpha-D-ribose 1-diphosphate (R01049, EC 2.7.6.1). Catalysed by ribose-phosphate pyrophosphokinase: 133681922, 133700372, 133700410.
* D-Glyceraldehyde 3-phosphate => 3-Phospho-D-glycerate. D-Glyceraldehyde 3-phosphate + NADP+ + H2O <=> 3-Phospho-D-glycerate + NADPH + H+ (R01058, EC 1.2.1.9). Catalysed by glyceraldehyde-3-phosphate dehydrogenase (NADP+): 133673869, 133674139, 133687783.
* D-Fructose 6-phosphate <=> D-Fructose 1,6-bisphosphate. Diphosphate + D-Fructose 6-phosphate <=> Orthophosphate + D-Fructose 1,6-bisphosphate (R00764, EC 2.7.1.90). Catalysed by diphosphate-dependent phosphofructokinase: 133692879, 133693337, 133699569, 133703771.
* D-Fructose 1,6-bisphosphate => D-Fructose 6-phosphate. D-Fructose 1,6-bisphosphate + H2O <=> D-Fructose 6-phosphate + Orthophosphate (R00762, EC 3.1.3.11). Catalysed by fructose-1,6-bisphosphatase I: 133670570, 133688791, 133691177, 133693887.
* alpha-D-Glucose 6-phosphate <=> beta-D-Fructose 6-phosphate (R02740, EC 5.3.1.9). Catalysed by glucose-6-phosphate isomerase: 133691888, 133705590.
* D-Gluconic acid => 6-Phospho-D-gluconate. ATP + D-Gluconic acid <=> ADP + 6-Phospho-D-gluconate (R01737, EC 2.7.1.12). Catalysed by gluconokinase: 133668758.
* D-Ribose <=> D-Ribose 5-phosphate. ATP + D-Ribose <=> ADP + D-Ribose 5-phosphate (R01051, EC 2.7.1.15). Catalysed by ribokinase: 133702526.
* alpha-D-Ribose 1-phosphate <=> D-Ribose 5-phosphate (R01057, EC 5.4.2.2). Catalysed by phosphoglucomutase: 133676277, 133678905, 133697448, 133705486.
* Deoxyribose <=> 2-Deoxy-D-ribose 5-phosphate. 2-Deoxy-D-ribose 5-phosphate + ADP <=> Deoxyribose + ATP (R02750, EC 2.7.1.15). Catalysed by ribokinase: 133702526.

Name of this pathway: Pentose phosphate pathway - Populus nigra (Lombardy poplar)
KEGG pathway pnz00030
Class: Metabolism > Carbohydrate metabolism

The pentose phosphate pathway is a process of glucose turnover that produces NADPH as reducing equivalents and pentoses as essential parts of nucleotides. There are two different phases in the pathway. One is irreversible oxidative phase in which glucose-6P is converted to ribulose-5P by oxidative decarboxylation, and NADPH is generated. The other is reversible non-oxidative phase in which phosphorylated sugars are interconverted to generate xylulose-5P, ribulose-5P, and ribose-5P. Phosphoribosyl pyrophosphate (PRPP) formed from ribose-5P is an activated compound used in the biosynthesis of histidine and purine/pyrimidine nucleotides. This pathway map also shows the Entner-Doudoroff pathway where 6-P-gluconate is dehydrated and then cleaved into pyruvate and glyceraldehyde-3P.

## Modules complete in this genome
* Pentose phosphate pathway (Pentose phosphate cycle) (M00004)
* PRPP biosynthesis, ribose-5P => PRPP (M00005)
* Pentose phosphate pathway, oxidative phase, glucose-6P => ribulose-5P (M00006)
* Pentose phosphate pathway, non-oxidative phase, fructose-6P => ribose-5P (M00007)
